Regulon: 676749604 targets
Species: Sisymbrium irio
Database: PlantRegMap
Method: promoter scan with the factor's binding motif, no further support

Genes with the motif in their promoter (272):
676745814, 676752848, 676701360, 676727642, 676748180, 676786216, 676757682, 676742800, 676747650, 676764552, 676728526, 676705894, 676764824, 676753182, 676787320, 676727580, 676748784, 676734660, 676717508, 676714370, 676710620, 676748548, 676752004, 676754152, 676721414,
676701708, 676711060, 676753550, 676782396, 676785858, 676772192, 676732108, 676762170, 676740886, 676707664, 676752882, 676702946, 676725340, 676725406, 676756892, 676709510, 676741724, 676714858, 676748990, 676710094, 676723052, 676782940, 676775036, 676790512, 676760910,
676712210, 676705120, 676791556, 676782482, 676755914, 676771190, 676786226, 676747340, 676759656, 676733960, 676754054, 676706576, 676709910, 676775830, 676761802, 676772246, 676740190, 676757800, 676747338, 676765502, 676748672, 676728166, 676741716, 676786700, 676784160,
676762532, 676764724, 676786330, 676721102, 676726372, 676716112, 676751602, 676784356, 676715790, 676779936, 676748630, 676781596, 676768294, 676787196, 676740894, 676739146, 676765568, 676761886, 676788732, 676729026, 676754062, 676736132, 676768682, 676775954, 676752506,
676729058, 676778988, 676736360, 676791002, 676792368, 676730550, 676765636, 676753254, 676745456, 676793212, 676789906, 676710066, 676792966, 676716314, 676747752, 676740942, 676782970, 676793200, 676794362, 676732110, 676716234, 676704440, 676748046, 676769358, 676789574,
676703628, 676752508, 676728630, 676714212, 676790154, 676714078, 676707138, 676786972, 676784826, 676794410, 676706380, 676740834, 676706442, 676706640, 676786064, 676734706, 676740694, 676722990, 676781712, 676752196, 676760766, 676775526, 676785632, 676737048, 676787884,
676756096, 676706504, 676715318, 676779932, 676740542, 676736130, 676772664, 676746322, 676786060, 676777096, 676746078, 676780476, 676744870, 676754262, 676704522, 676720334, 676771764, 676760262, 676697518, 676741718, 676733594, 676759950, 676794234, 676729732, 676781552,
676746722, 676720800, 676790732, 676790356, 676726022, 676751090, 676751112, 676765326, 676732210, 676721808, 676736232, 676788378, 676752892, 676773312, 676772222, 676770054, 676748166, 676755070, 676758326, 676762530, 676763362, 676743680, 676709654, 676770922, 676739616,
676752006, 676719154, 676778804, 676765902, 676732388, 676746098, 676744940, 676785182, 676712460, 676761726, 676778986, 676724506, 676701994, 676789418, 676767362, 676723630, 676759496, 676760188, 676752698, 676788508, 676728548, 676775600, 676763630, 676773188, 676717776,
676780266, 676726420, 676764412, 676711440, 676786604, 676736004, 676751662, 676737670, 676793926, 676749848, 676759494, 676720436, 676772072, 676794264, 676762184, 676793244, 676788768, 676722216, 676761484, 676734246, 676741238, 676773098, 676747286, 676789438, 676708390,
676770750, 676717662, 676709094, 676770874, 676719570, 676781970, 676728450, 676701560, 676772660, 676728500, 676741720, 676714644, 676718234, 676762886, 676772630, 676741648, 676706546, 676748284, 676714682, 676708036, 676759498, 676701816
